Organism: Halocella SP3-1, genome GCF_003953885.1 (Clostridia); 6 of 8 orthologous groups of one pathway present.

- Pgl, 6-phosphogluconolactonase (COG0363; EC 3.1.1.31): D7D81_RS02195 (WP_125986899.1, 241 aa), D7D81_RS02240 (WP_125986918.1, 241 aa)
  6-phospho-D-glucono-1,5-lactone + H2O = 6-phospho-D-gluconate + H(+)
- Gnd, 6-phosphogluconate dehydrogenase (COG0362; EC 1.1.1.44): D7D81_RS15045 (WP_164522284.1, 78 aa)
  6-phospho-D-gluconate + NADP(+) = D-ribulose 5-phosphate + CO2 + NADPH
- Rpe, Ribulose-5-phosphate 3-epimerase (COG0036; EC 5.1.3.1): D7D81_RS03635 (WP_125987401.1, 222 aa), D7D81_RS05775 (WP_125988163.1, 223 aa), D7D81_RS11790 (WP_125990220.1, 215 aa)
  D-ribulose 5-phosphate = D-xylulose 5-phosphate
- RpiB, Ribose 5-phosphate isomerase B (COG0698; EC 5.3.1.6): D7D81_RS01065 (WP_286170042.1, 163 aa), D7D81_RS03645 (WP_125987405.1, 146 aa), D7D81_RS04660 (WP_205739336.1, 324 aa), D7D81_RS05735 (WP_164522126.1, 145 aa)
  aldehydo-D-ribose 5-phosphate = D-ribulose 5-phosphate
- TktA, Transketolase (COG0021; EC 2.2.1.1): D7D81_RS06605 (WP_125988459.1, 660 aa)
  D-sedoheptulose 7-phosphate + D-glyceraldehyde 3-phosphate = aldehydo-D-ribose 5-phosphate + D-xylulose 5-phosphate
- TalB, Transaldolase (COG0176; EC 2.2.1.2): D7D81_RS00825 (WP_125986403.1, 214 aa), D7D81_RS10330 (WP_125989727.1, 223 aa), D7D81_RS18805 (WP_286169952.1, 63 aa)
  D-sedoheptulose 7-phosphate + D-glyceraldehyde 3-phosphate = D-erythrose 4-phosphate + beta-D-fructose 6-phosphate
Not found in this genome: Zwf (COG0364), RpiA (COG0120)

Pathway or system: Pentose phosphate pathway.
